Organism: Acetobacter senegalensis. Proteins placed by automatic annotation (unreviewed entries).

Sub-pathway: L-glutamate from L-proline
Step 2 of 2: L-glutamate gamma-semialdehyde dehydrogenase (EC 1.2.1.88); proline dehydrogenase (EC 1.5.5.2). Genes: putA (ASN_2931, A0A0U5EWQ2)
  L-glutamate 5-semialdehyde + NAD(+) + H2O = L-glutamate + NADH + 2 H(+) [RHEA:30235]
  L-proline + a quinone = (S)-1-pyrroline-5-carboxylate + a quinol + H(+) [RHEA:23784]

Pathway: L-proline degradation into L-glutamate (amino-acid degradation) in Acetobacter senegalensis.
